A KEGG organism pathway
Organism: Leptopilina boulardi (Eukaryotes > Animals > Insects > Hymenoptera)
Projected from a reference pathway through KEGG orthologs, so not all of it need apply to this organism.
Only part of this genome's gene assignments is listed here.

[Reactions]
- Succinate + Quinone => Fumarate + Hydroquinone. Quinone + Succinate <=> Hydroquinone + Fumarate (R02164, EC 1.3.5.1). Catalysed by succinate dehydrogenase (ubiquinone) flavoprotein subunit: SdhA (127284142); succinate dehydrogenase (ubiquinone) cytochrome b560 subunit: 127279211.
- Ubiquinone + NADH + H+ => Ubiquinol + NAD+. Ubiquinone + NADH + H+ + 4 H+ <=> Ubiquinol + NAD+ + 4 H+ (R11945, EC 7.1.1.2). Catalysed by NADH-ubiquinone oxidoreductase chain 1: 127290340; NADH-ubiquinone oxidoreductase chain 4: 127290667; NADH-ubiquinone oxidoreductase chain 5: 127282340; NADH dehydrogenase (ubiquinone) Fe-S protein 1: ND-75 (127280034); NADH dehydrogenase (ubiquinone) Fe-S protein 2: ND-49 (127288563); NADH dehydrogenase (ubiquinone) Fe-S protein 3: ND-30 (127286266); NADH dehydrogenase (ubiquinone) Fe-S protein 7: 127290873; NADH dehydrogenase (ubiquinone) Fe-S protein 8: ND-23 (127286577); NADH dehydrogenase (ubiquinone) flavoprotein 1: ND-51 (127279457); NADH dehydrogenase (ubiquinone) flavoprotein 2: ND-24 (127283380).
- Ubiquinone + Succinate <=> Ubiquinol + Fumarate (R13223, EC 1.3.5.1). Catalysed by succinate dehydrogenase (ubiquinone) flavoprotein subunit: SdhA.

[Other genes on the map]
- RFeSP (127287048): ubiquinol-cytochrome c reductase iron-sulfur subunit [K00411; EC 7.1.1.8]
- 127290665: ubiquinol-cytochrome c reductase cytochrome b subunit [K00412]
- Cyt-c1 (127291247): ubiquinol-cytochrome c reductase cytochrome c1 subunit [K00413]
- UQCR-C2 (127289654): ubiquinol-cytochrome c reductase core subunit 2 [K00415]
- UQCR-11 (127280553): ubiquinol-cytochrome c reductase subunit 6 [K00416]
- 127282574: ubiquinol-cytochrome c reductase subunit 7 [K00417]
- UQCR-Q (127277708): ubiquinol-cytochrome c reductase subunit 8 [K00418]
- ox (127283343): ubiquinol-cytochrome c reductase subunit 9 [K00419]
- UQCR-6.4 (127288508): ubiquinol-cytochrome c reductase subunit 10 [K00420]
- ATPsynB (127284744): F-type H+-transporting ATPase subunit b [K02127]
- ATPsynC (127281364): F-type H+-transporting ATPase subunit c [K02128]
- ATPsynE (127290774): F-type H+-transporting ATPase subunit e [K02129]
- ATPsynF (127290420): F-type H+-transporting ATPase subunit f [K02130]
- 127284295: F-type H+-transporting ATPase subunit 6 [K02131]
- blw (127282013): F-type H+-transporting ATPase subunit alpha [K02132]
- ATPsynbeta (127290081): F-type H+-transporting ATPase subunit beta [K02133; EC 7.1.2.2]
- ATPsyndelta (127291558): F-type H+-transporting ATPase subunit delta [K02134]
- 127282370: F-type H+-transporting ATPase subunit epsilon [K02135]
- ATPsynO (127283483): F-type H+-transporting ATPase subunit O [K02137]
- 127278826: F-type H+-transporting ATPase subunit d [K02138]
- 127290094: F-type H+-transporting ATPase subunit g [K02140]
- VhaSFD (127277144): V-type H+-transporting ATPase subunit H [K02144]
- VhaAC39-1 (127286171): V-type H+-transporting ATPase subunit d [K02146]
- Vha55 (127282620): V-type H+-transporting ATPase subunit B [K02147]
- Vha44 (127280132): V-type H+-transporting ATPase subunit C [K02148]
- Vha36-1 (127276793): V-type H+-transporting ATPase subunit D [K02149]
- Vha26 (127278841): V-type H+-transporting ATPase subunit E [K02150]
- Vha14-1 (127278835): V-type H+-transporting ATPase subunit F [K02151]
- Vha13 (127290314): V-type H+-transporting ATPase subunit G [K02152]
- 127281131: V-type H+-transporting ATPase subunit e [K02153]
- Vha100-1 (127288051): V-type proton ATPase 116 kDa subunit a 1 [K02154]
- Vha16 (127291142): V-type H+-transporting ATPase 16kDa proteolipid subunit [K02155]
- 127290668: cytochrome c oxidase subunit 1 [K02256; EC 7.1.1.9]
- Cox10 (127278919): heme o synthase [K02257; EC 2.5.1.141]
- Cox11 (127286376): cytochrome c oxidase assembly protein subunit 11 [K02258]
- 127283396: heme a synthase [K02259; EC 1.17.99.9]
- 127290664: cytochrome c oxidase subunit 3 [K02262]
- COX5A (127281153): cytochrome c oxidase subunit 5a [K02264]
- 127284601: cytochrome c oxidase subunit 5b [K02265]
- 127291610: cytochrome c oxidase subunit 6a [K02266]
- 127282968: cytochrome c oxidase subunit 6B1-like [K02267]
- Cox6c (127277305): cytochrome c oxidase subunit 6c [K02268]
- COX7C (127287801): cytochrome c oxidase subunit 7c [K02272]
- VhaPPA1-1 (127283467): V-type H+-transporting ATPase 21kDa proteolipid subunit [K03661]
- 127282619: V-type H+-transporting ATPase S1 subunit [K03662]
- ND-18 (127287952): NADH dehydrogenase (ubiquinone) Fe-S protein 4 [K03937]
- ND-15 (127291299): NADH dehydrogenase (ubiquinone) Fe-S protein 5 [K03938]
- ND-13A (127289452): NADH dehydrogenase (ubiquinone) Fe-S protein 6 [K03939]
- 127276787: NADH dehydrogenase (ubiquinone) 1 alpha subcomplex subunit 1 [K03945]
- ND-B8 (127291347): NADH dehydrogenase (ubiquinone) 1 alpha subcomplex subunit 2 [K03946]
- 127279361: cytochrome c oxidase subunit NDUFA4-like [K03948]
- ND-13B (127281259): NADH dehydrogenase (ubiquinone) 1 alpha subcomplex subunit 5 [K03949]
- ND-B14 (127278993): NADH dehydrogenase (ubiquinone) 1 alpha subcomplex subunit 6 [K03950]
- 127289500: NADH dehydrogenase (ubiquinone) 1 alpha subcomplex subunit 7 [K03951]
- ND-19 (127289691): NADH dehydrogenase (ubiquinone) 1 alpha subcomplex subunit 8 [K03952]
- ND-39 (127287593): NADH dehydrogenase (ubiquinone) 1 alpha subcomplex subunit 9 [K03953]
- ND-42 (127288524): NADH dehydrogenase (ubiquinone) 1 alpha subcomplex subunit 10 [K03954]
- ND-ACP (127289712): NADH dehydrogenase (ubiquinone) 1 alpha/beta subcomplex 1, acyl-carrier protein [K03955]
- ND-B14.7 (127280362): NADH dehydrogenase (ubiquinone) 1 alpha subcomplex subunit 11 [K03956]
- ND-MNLL (127290737): NADH dehydrogenase (ubiquinone) 1 beta subcomplex subunit 1 [K03957]
- Ndufb2 (127287728): NADH dehydrogenase (ubiquinone) 1 beta subcomplex subunit 2 [K03958]
- ND-B12 (127276672): NADH dehydrogenase (ubiquinone) 1 beta subcomplex subunit 3 [K03959]
- ND-B15 (127282746): NADH dehydrogenase (ubiquinone) 1 beta subcomplex subunit 4 [K03960]
- ND-SGDH (127290934): NADH dehydrogenase (ubiquinone) 1 beta subcomplex subunit 5 [K03961]
- ND-B17 (127280647): NADH dehydrogenase (ubiquinone) 1 beta subcomplex subunit 6 [K03962]
- ND-B18 (127290651): NADH dehydrogenase (ubiquinone) 1 beta subcomplex subunit 7 [K03963]
- ND-ASHI (127285164): NADH dehydrogenase (ubiquinone) 1 beta subcomplex subunit 8 [K03964]
- ND-B22 (127281154): NADH dehydrogenase (ubiquinone) 1 beta subcomplex subunit 9 [K03965]
- ND-PDSW (127278767): NADH dehydrogenase (ubiquinone) 1 beta subcomplex subunit 10 [K03966]
- ND-B14.5B (127287221): NADH dehydrogenase (ubiquinone) 1 subunit C2 [K03968]
- CytC (127283522): cytochrome c [K08738]
- NP15.6 (127277628): NADH dehydrogenase (ubiquinone) 1 beta subcomplex subunit 11 [K11351]
- ND-B17.2 (127289490): NADH dehydrogenase (ubiquinone) 1 alpha subcomplex subunit 12 [K11352]
- ND-B16.6 (127281655): NADH dehydrogenase (ubiquinone) 1 alpha subcomplex subunit 13 [K11353]
- Nurf-38 (127287269): uncharacterized protein LOC127287269 [K11726; EC 3.6.1.1]

This pathway is Oxidative phosphorylation - Leptopilina boulardi.
KEGG pathway lbd00190
Class: Metabolism > Energy metabolism

[Modules complete in this genome]
- NADH dehydrogenase (ubiquinone) Fe-S protein/flavoprotein complex, mitochondria (M00143)
- Cytochrome bc1 complex respiratory unit (M00151)
- V-type ATPase, eukaryotes (M00160)
